Transport, Inner Membrane in Thermodesulfovibrio yellowstonii DSM 11347
Subsystem of EMBL GEMs Thermodesulfovibrio yellowstonii DSM 11347, a genome-scale metabolic model of Thermodesulfovibrio yellowstonii DSM 11347. It holds 87 reactions and 22 genes.
The model file names no subsystems; reactions are grouped by the subsystem or pathway that their identifiers have in BiGG, VMH, KEGG or MetaCyc, so a group may be only a fragment of its pathway.

1. 1,2 diacylglycerol transport via flipping (periplasm to cytoplasm, n-C12:0) (12DGR120tipp)
   1,2-Diacyl-sn-glycerol (didodecanoyl, n-C12:0) [periplasm] => 1,2-Diacyl-sn-glycerol (didodecanoyl, n-C12:0) [cytosol]

2. 1,2 diacylglycerol transport via flipping (periplasm to cytoplasm, n-C14:0) (12DGR140tipp)
   1,2-Diacyl-sn-glycerol (ditetradecanoyl, n-C14:0) [periplasm] => 1,2-Diacyl-sn-glycerol (ditetradecanoyl, n-C14:0) [cytosol]

3. 1,2 diacylglycerol transport via flipping (periplasm to cytoplasm, n-C14:1) (12DGR141tipp)
   1,2-Diacyl-sn-glycerol (ditetradec-7-enoyl, n-C14:1) [periplasm] => 1,2-Diacyl-sn-glycerol (ditetradec-7-enoyl, n-C14:1) [cytosol]

4. 1,2 diacylglycerol transport via flipping (periplasm to cytoplasm, n-C16:0) (12DGR160tipp)
   1,2-Diacyl-sn-glycerol (dihexadecanoyl, n-C16:0) [periplasm] => 1,2-Diacyl-sn-glycerol (dihexadecanoyl, n-C16:0) [cytosol]

5. 1,2 diacylglycerol transport via flipping (periplasm to cytoplasm, n-C16:1) (12DGR161tipp)
   1,2-Diacyl-sn-glycerol (dihexadec-9-enoyl, n-C16:1) [periplasm] => 1,2-Diacyl-sn-glycerol (dihexadec-9-enoyl, n-C16:1) [cytosol]

6. 1,2 diacylglycerol transport via flipping (periplasm to cytoplasm, n-C18:0) (12DGR180tipp)
   1,2-Diacyl-sn-glycerol (dioctadecanoyl, n-C18:0) [periplasm] => 1,2-Diacyl-sn-glycerol (dioctadecanoyl, n-C18:0) [cytosol]

7. 1,2 diacylglycerol transport via flipping (periplasm to cytoplasm, n-C18:1) (12DGR181tipp)
   1,2-Diacyl-sn-glycerol (dioctadec-11-enoyl, n-C18:1) [periplasm] => 1,2-Diacyl-sn-glycerol (dioctadec-11-enoyl, n-C18:1) [cytosol]

8. 2-Acyl-sn-glycero-3-phosphatidate (n-C16:0) transporter via facilitated diffusion (periplasm) (2AGPA160tipp)
   2-hexadecanoyl-sn-glycerol 3-phosphate [periplasm] => 2-hexadecanoyl-sn-glycerol 3-phosphate [cytosol]

9. 2-Acyl-sn-glycero-3-phosphatidate (n-C18:0) transporter via facilitated diffusion (periplasm) (2AGPA180tipp)
   2-octadecanoyl-sn-glycerol 3-phosphate [periplasm] => 2-octadecanoyl-sn-glycerol 3-phosphate [cytosol]

10. 2-Acyl-sn-glycero-3-phosphatidate (n-C18:1) transporter via facilitated diffusion (periplasm) (2AGPA181tipp)
   2-octadec-11-enoyl-sn-glycerol 3-phosphate [periplasm] => 2-octadec-11-enoyl-sn-glycerol 3-phosphate [cytosol]

11. 2-Acyl-sn-glycero-3-phosphoethanolamine (n-C14:1) transporter via facilitated diffusion (periplasm) (2AGPE141tipp)
   2-Acyl-sn-glycero-3-phosphoethanolamine (n-C14:1) [periplasm] => 2-Acyl-sn-glycero-3-phosphoethanolamine (n-C14:1) [cytosol]

12. 2-Acyl-sn-glycero-3-phosphoglycerol (n-C16:1) transporter via facilitated diffusion (periplasm) (2AGPG161tipp)
   2-Acyl-sn-glycero-3-phosphoglycerol (n-C16:1) [periplasm] => 2-Acyl-sn-glycero-3-phosphoglycerol (n-C16:1) [cytosol]

13. H+/Isovalerate symport (periplasm) (3MBt2pp)
   H+ [periplasm] + 3-Methylbutanoic acid [periplasm] => H+ [cytosol] + 3-Methylbutanoic acid [cytosol]
   Genes: YP_002247889.1

14. Na+/Isovalerate symport (periplasm) (3MBt4pp)
   Sodium [periplasm] + 3-Methylbutanoic acid [periplasm] => Sodium [cytosol] + 3-Methylbutanoic acid [cytosol]
   Genes: YP_002247889.1

15. 4 hydroxyphenylacetate transport in via proton symport periplasm (4HOXPACt2pp)
   H+ [periplasm] + 4-Hydroxyphenylacetate [periplasm] => H+ [cytosol] + 4-Hydroxyphenylacetate [cytosol]
   Genes: YP_002248569.1

16. Acetate reversible transport via proton symport (periplasm) (ACt2rpp)
   Acetate [periplasm] + H+ [periplasm] <=> Acetate [cytosol] + H+ [cytosol]
   Genes: YP_002247889.1

17. Na+/Acetate symport (periplasm) (ACt4pp)
   Acetate [periplasm] + Sodium [periplasm] <=> Acetate [cytosol] + Sodium [cytosol]
   Genes: YP_002247884.1 or YP_002247889.1

18. D-alanyl-D-alanine (DalaDala) transport via ABC system (periplasm) (ALAALAabcpp)
   ATP [cytosol] + H2O [cytosol] + D-Alanyl-D-alanine [periplasm] => ADP [cytosol] + D-Alanyl-D-alanine [cytosol] + H+ [cytosol] + Phosphate [cytosol]
   Genes: YP_002248764.1 and YP_002248765.1 and YP_002248784.1 and YP_002248970.1 and YP_002249564.1

19. L-arabinose transport via proton symport (periplasm) (ARBt2rpp)
   L-Arabinose [periplasm] + H+ [periplasm] <=> L-Arabinose [cytosol] + H+ [cytosol]
   Genes: YP_002249597.1

20. Arsenite transporter via sodium antiport (periplasm) (ASO3t4pp)
   Arsenite [cytosol] + Sodium [periplasm] => Sodium [cytosol] + Arsenite [periplasm]
   Genes: YP_002247880.1

21. Butyrate transport via proton symport, reversible (periplasm) (BUTt2rpp)
   Butyrate (n-C4:0) [periplasm] + H+ [periplasm] <=> Butyrate (n-C4:0) [cytosol] + H+ [cytosol]
   Genes: YP_002247889.1

22. Butyrate transport via sodium symport (periplasm) (BUTt4pp)
   Butyrate (n-C4:0) [periplasm] + Sodium [periplasm] => Butyrate (n-C4:0) [cytosol] + Sodium [cytosol]
   Genes: YP_002247889.1

23. L-Cysteinylglycine (Cys-Gly) transport via ABC system (periplasm) (CGLYabcpp)
   ATP [cytosol] + H2O [cytosol] + Cys-Gly [periplasm] => ADP [cytosol] + Cys-Gly [cytosol] + H+ [cytosol] + Phosphate [cytosol]
   Genes: YP_002248764.1 and YP_002248765.1 and YP_002248784.1 and YP_002248970.1 and YP_002249564.1

24. CO2 transporter via diffusion (periplasm) (CO2tpp)
   CO2 [periplasm] <=> CO2 [cytosol]
   Genes: none (spontaneous)

25. P-cresol transport out via proton antiport (periplasm) (CRESt2ipp)
   P-Cresol [cytosol] + H+ [periplasm] => H+ [cytosol] + P-Cresol [periplasm]

26. D-arabinose transport via proton symport (periplasm) (DARBt2rpp)
   H+ [periplasm] + D Arabinose [periplasm] => H+ [cytosol] + D Arabinose [cytosol]
   Genes: YP_002249597.1

27. D-lactate transport via proton symport (periplasm) (D_LACt2pp)
   H+ [periplasm] + D-Lactate [periplasm] <=> H+ [cytosol] + D-Lactate [cytosol]
   Genes: YP_002248511.1

28. Ethanol reversible transport via diffusion (periplasm) (ETOHtrpp)
   Ethanol [periplasm] <=> Ethanol [cytosol]
   Genes: none (spontaneous)

29. Fatty-acid--CoA ligase (isobutanoate transport via vectoral Co-A coupling) (FACOAL40It2pp)
   ATP [cytosol] + Coenzyme A [cytosol] + H+ [periplasm] + Isobutyrate [periplasm] => AMP [cytosol] + H+ [cytosol] + Diphosphate [cytosol] + Isobutyryl-CoA [cytosol]

30. Iron (II) transport via ABC system (GTP) (periplasm) (FE2Gabcpp)
   GTP [cytosol] + H2O [cytosol] + Fe2+ [periplasm] => Fe2+ [cytosol] + GDP [cytosol] + H+ [cytosol] + Phosphate [cytosol]
   Genes: YP_002248190.1

31. Iron (III) transport via ABC system (GTP) (periplasm) (FE3Gabcpp)
   GTP [cytosol] + H2O [cytosol] + Fe3+ [periplasm] => Fe3+ [cytosol] + GDP [cytosol] + H+ [cytosol] + Phosphate [cytosol]
   Genes: YP_002248190.1

32. Enterochelin transport (secretion) (FEENTERtpp)
   Enterochelin [cytosol] + H+ [periplasm] => H+ [cytosol] + Enterochelin [periplasm]

33. L-glutamate transport via ABC system (periplasm) (GLUabcpp), EC 3.6.3.21
   ATP [cytosol] + H2O [cytosol] + L-Glutamate [periplasm] => ADP [cytosol] + L-Glutamate [cytosol] + H+ [cytosol] + Phosphate [cytosol]

34. Glycolate transport via proton symport, reversible (periplasm) (GLYCLTt2rpp)
   Glycolate [periplasm] + H+ [periplasm] <=> Glycolate [cytosol] + H+ [cytosol]
   Genes: YP_002248511.1

35. Glycolate transport via sodium symport (periplasm) (GLYCLTt4pp)
   Glycolate [periplasm] + Sodium [periplasm] => Glycolate [cytosol] + Sodium [cytosol]
   Genes: YP_002247884.1

36. Glycerol transport via channel (periplasm) (GLYCtpp)
   Glycerol [cytosol] <=> Glycerol [periplasm]
   Genes: none (spontaneous)

37. Guanine transport in via proton symport (periplasm) (GUAt2pp)
   Guanine [periplasm] + H+ [periplasm] => Guanine [cytosol] + H+ [cytosol]

38. H2O transport via diffusion (periplasm) (H2Otpp)
   H2O [periplasm] <=> H2O [cytosol]
   Genes: none (spontaneous)

39. Hypoxanthine transport (periplasm) (HYXNtpp)
   Hypoxanthine [periplasm] <=> Hypoxanthine [cytosol]

40. KDO(2)-lipid IV A transport via ABC system (periplasm) (K2L4Aabcpp)
   ATP [cytosol] + H2O [cytosol] + KDO(2)-lipid IV(A) [cytosol] => ADP [cytosol] + H+ [cytosol] + Phosphate [cytosol] + KDO(2)-lipid IV(A) [periplasm]
   Genes: YP_002249881.1

41. L-lactate reversible transport via proton symport (periplasm) (L_LACt2rpp)
   H+ [periplasm] + L-Lactate [periplasm] <=> H+ [cytosol] + L-Lactate [cytosol]
   Genes: YP_002248511.1

42. L-lysine transport via ABC system (periplasm) (LYSabcpp), EC 3.6.3.21
   ATP [cytosol] + H2O [cytosol] + L-Lysine [periplasm] => ADP [cytosol] + H+ [cytosol] + L-Lysine [cytosol] + Phosphate [cytosol]

43. Methanol reversible transport via diffusion (periplasm) (MEOHtrpp)
   Methanol [periplasm] <=> Methanol [cytosol]
   Genes: none (spontaneous)

44. Nitrogen exchange, diffusion (periplasm) (N2trpp)
   Nitrogen [periplasm] <=> Nitrogen [cytosol]

45. Nickel transport out via antiport (periplasm) (NI2t4pp)
   Nickel [cytosol] + H+ [periplasm] + Potassium [periplasm] => H+ [cytosol] + Potassium [cytosol] + Nickel [periplasm]

46. Nitrate transport in via proton symport (periplasm) (NO3t2pp)
   H+ [periplasm] + Nitrate [periplasm] => H+ [cytosol] + Nitrate [cytosol]

47. Oxalate:Formate antiporter (periplasm) (OXFOt4pp)
   Formate [cytosol] + Oxalate [periplasm] <=> Oxalate [cytosol] + Formate [periplasm]
   Genes: YP_002247892.1

48. Phosphatidate transport via ABC system (n-C12:0, periplasm) (PA120abcpp)
   ATP [cytosol] + H2O [cytosol] + 1,2-didodecanoyl-sn-glycerol 3-phosphate [cytosol] => ADP [cytosol] + H+ [cytosol] + Phosphate [cytosol] + 1,2-didodecanoyl-sn-glycerol 3-phosphate [periplasm]
   Genes: YP_002249881.1

49. Phosphatidate transport via ABC system (n-C14:0, periplasm) (PA140abcpp)
   ATP [cytosol] + H2O [cytosol] + 1,2-ditetradecanoyl-sn-glycerol 3-phosphate [cytosol] => ADP [cytosol] + H+ [cytosol] + Phosphate [cytosol] + 1,2-ditetradecanoyl-sn-glycerol 3-phosphate [periplasm]
   Genes: YP_002249881.1

50. Phosphatidate transport via ABC system (n-C14:1, periplasm) (PA141abcpp)
   ATP [cytosol] + H2O [cytosol] + 1,2-ditetradec-7-enoyl-sn-glycerol 3-phosphate [cytosol] => ADP [cytosol] + H+ [cytosol] + Phosphate [cytosol] + 1,2-ditetradec-7-enoyl-sn-glycerol 3-phosphate [periplasm]
   Genes: YP_002249881.1

51. Phosphatidate transport via ABC system (n-C16:0, periplasm) (PA160abcpp)
   ATP [cytosol] + H2O [cytosol] + 1,2-dihexadecanoyl-sn-glycerol 3-phosphate [cytosol] => ADP [cytosol] + H+ [cytosol] + Phosphate [cytosol] + 1,2-dihexadecanoyl-sn-glycerol 3-phosphate [periplasm]
   Genes: YP_002249881.1

52. Phosphatidate transport via ABC system (n-C16:1, periplasm) (PA161abcpp)
   ATP [cytosol] + H2O [cytosol] + 1,2-dihexadec-9-enoyl-sn-glycerol 3-phosphate [cytosol] => ADP [cytosol] + H+ [cytosol] + Phosphate [cytosol] + 1,2-dihexadec-9-enoyl-sn-glycerol 3-phosphate [periplasm]
   Genes: YP_002249881.1

53. Phosphatidate transport via ABC system (n-C18:0, periplasm) (PA180abcpp)
   ATP [cytosol] + H2O [cytosol] + 1,2-dioctadecanoyl-sn-glycerol 3-phosphate [cytosol] => ADP [cytosol] + H+ [cytosol] + Phosphate [cytosol] + 1,2-dioctadecanoyl-sn-glycerol 3-phosphate [periplasm]
   Genes: YP_002249881.1

54. Phosphatidate transport via ABC system (n-C18:1, periplasm) (PA181abcpp)
   ATP [cytosol] + H2O [cytosol] + 1,2-dioctadec-11-enoyl-sn-glycerol 3-phosphate [cytosol] => ADP [cytosol] + H+ [cytosol] + Phosphate [cytosol] + 1,2-dioctadec-11-enoyl-sn-glycerol 3-phosphate [periplasm]
   Genes: YP_002249881.1

55. Phenylacetic acid transport via sodium symport MSF (PACt3)
   Sodium [periplasm] + Phenylacetic acid [periplasm] <=> Sodium [cytosol] + Phenylacetic acid [cytosol]
   Genes: YP_002247884.1

56. Phosphatidylethanolamine transport via ABC system (n-C12:0, periplasm) (PE120abcpp)
   ATP [cytosol] + H2O [cytosol] + Phosphatidylethanolamine (didodecanoyl, n-C12:0) [cytosol] => ADP [cytosol] + H+ [cytosol] + Phosphate [cytosol] + Phosphatidylethanolamine (didodecanoyl, n-C12:0) [periplasm]
   Genes: YP_002249881.1

57. Phosphatidylethanolamine transport via ABC system (n-C14:0, periplasm) (PE140abcpp)
   ATP [cytosol] + H2O [cytosol] + Phosphatidylethanolamine (ditetradecanoyl, n-C14:0) [cytosol] => ADP [cytosol] + H+ [cytosol] + Phosphate [cytosol] + Phosphatidylethanolamine (ditetradecanoyl, n-C14:0) [periplasm]
   Genes: YP_002249881.1

58. Phosphatidylethanolamine transport via ABC system (n-C14:1, periplasm) (PE141abcpp)
   ATP [cytosol] + H2O [cytosol] + Phosphatidylethanolamine (ditetradec-7-enoyl, n-C14:1) [cytosol] => ADP [cytosol] + H+ [cytosol] + Phosphate [cytosol] + Phosphatidylethanolamine (ditetradec-7-enoyl, n-C14:1) [periplasm]
   Genes: YP_002249881.1

59. Phosphatidylethanolamine transport via ABC system (n-C16:0, periplasm) (PE160abcpp)
   ATP [cytosol] + H2O [cytosol] + Phosphatidylethanolamine (dihexadecanoyl, n-C16:0) [cytosol] => ADP [cytosol] + H+ [cytosol] + Phosphate [cytosol] + Phosphatidylethanolamine (dihexadecanoyl, n-C16:0) [periplasm]
   Genes: YP_002249881.1

60. Phosphatidylethanolamine transport via ABC system (n-C16:1, periplasm) (PE161abcpp)
   ATP [cytosol] + H2O [cytosol] + Phosphatidylethanolamine (dihexadec-9enoyl, n-C16:1) [cytosol] => ADP [cytosol] + H+ [cytosol] + Phosphate [cytosol] + Phosphatidylethanolamine (dihexadec-9enoyl, n-C16:1) [periplasm]
   Genes: YP_002249881.1

61. Phosphatidylethanolamine transport via ABC system (n-C18:0, periplasm) (PE180abcpp)
   ATP [cytosol] + H2O [cytosol] + Phosphatidylethanolamine (dioctadecanoyl, n-C18:0) [cytosol] => ADP [cytosol] + H+ [cytosol] + Phosphate [cytosol] + Phosphatidylethanolamine (dioctadecanoyl, n-C18:0) [periplasm]
   Genes: YP_002249881.1

62. Phosphatidylethanolamine transport via ABC system (n-C18:1, periplasm) (PE181abcpp)
   ATP [cytosol] + H2O [cytosol] + Phosphatidylethanolamine (dioctadec-11-enoyl, n-C18:1) [cytosol] => ADP [cytosol] + H+ [cytosol] + Phosphate [cytosol] + Phosphatidylethanolamine (dioctadec-11-enoyl, n-C18:1) [periplasm]
   Genes: YP_002249881.1

63. Phosphatidylglycerol transport via ABC system (n-C12:0, periplasm) (PG120abcpp)
   ATP [cytosol] + H2O [cytosol] + Phosphatidylglycerol (didodecanoyl, n-C12:0) [cytosol] => ADP [cytosol] + H+ [cytosol] + Phosphate [cytosol] + Phosphatidylglycerol (didodecanoyl, n-C12:0) [periplasm]
   Genes: YP_002249881.1

64. Phosphatidylglycerol transport via ABC system (n-C14:0, periplasm) (PG140abcpp)
   ATP [cytosol] + H2O [cytosol] + Phosphatidylglycerol (ditetradecanoyl, n-C14:0) [cytosol] => ADP [cytosol] + H+ [cytosol] + Phosphate [cytosol] + Phosphatidylglycerol (ditetradecanoyl, n-C14:0) [periplasm]
   Genes: YP_002249881.1

65. Phosphatidylglycerol transport via ABC system (n-C14:1, periplasm) (PG141abcpp)
   ATP [cytosol] + H2O [cytosol] + Phosphatidylglycerol (ditetradec-7-enoyl, n-C14:1) [cytosol] => ADP [cytosol] + H+ [cytosol] + Phosphate [cytosol] + Phosphatidylglycerol (ditetradec-7-enoyl, n-C14:1) [periplasm]
   Genes: YP_002249881.1

66. Phosphatidylglycerol transport via ABC system (n-C16:0, periplasm) (PG160abcpp)
   ATP [cytosol] + H2O [cytosol] + Phosphatidylglycerol (dihexadecanoyl, n-C16:0) [cytosol] => ADP [cytosol] + H+ [cytosol] + Phosphate [cytosol] + Phosphatidylglycerol (dihexadecanoyl, n-C16:0) [periplasm]
   Genes: YP_002249881.1

67. Phosphatidylglycerol transport via ABC system (n-C16:1, periplasm) (PG161abcpp)
   ATP [cytosol] + H2O [cytosol] + Phosphatidylglycerol (dihexadec-9-enoyl, n-C16:1) [cytosol] => ADP [cytosol] + H+ [cytosol] + Phosphate [cytosol] + Phosphatidylglycerol (dihexadec-9-enoyl, n-C16:1) [periplasm]
   Genes: YP_002249881.1

68. Phosphatidylglycerol transport via ABC system (n-C18:0, periplasm) (PG180abcpp)
   ATP [cytosol] + H2O [cytosol] + Phosphatidylglycerol (dioctadecanoyl, n-C18:0) [cytosol] => ADP [cytosol] + H+ [cytosol] + Phosphate [cytosol] + Phosphatidylglycerol (dioctadecanoyl, n-C18:0) [periplasm]
   Genes: YP_002249881.1

69. Phosphatidylglycerol transport via ABC system (n-C18:1, periplasm) (PG181abcpp)
   ATP [cytosol] + H2O [cytosol] + Phosphatidylglycerol (dioctadec-11-enoyl, n-C18:1) [cytosol] => ADP [cytosol] + H+ [cytosol] + Phosphate [cytosol] + Phosphatidylglycerol (dioctadec-11-enoyl, n-C18:1) [periplasm]
   Genes: YP_002249881.1

70. Phosphatidylglycerophosphate transport via ABC system (n-C12:0, periplasm) (PGP120abcpp)
   ATP [cytosol] + H2O [cytosol] + Phosphatidylglycerophosphate (didodecanoyl, n-C12:0) [cytosol] => ADP [cytosol] + H+ [cytosol] + Phosphate [cytosol] + Phosphatidylglycerophosphate (didodecanoyl, n-C12:0) [periplasm]
   Genes: YP_002249881.1

71. Phosphatidylglycerophosphate transport via ABC system (n-C14:0, periplasm) (PGP140abcpp)
   ATP [cytosol] + H2O [cytosol] + Phosphatidylglycerophosphate (ditetradecanoyl, n-C14:0) [cytosol] => ADP [cytosol] + H+ [cytosol] + Phosphate [cytosol] + Phosphatidylglycerophosphate (ditetradecanoyl, n-C14:0) [periplasm]
   Genes: YP_002249881.1

72. Phosphatidylglycerophosphate transport via ABC system (n-C14:1, periplasm) (PGP141abcpp)
   ATP [cytosol] + H2O [cytosol] + Phosphatidylglycerophosphate (ditetradec-7-enoyl, n-C14:1) [cytosol] => ADP [cytosol] + H+ [cytosol] + Phosphate [cytosol] + Phosphatidylglycerophosphate (ditetradec-7-enoyl, n-C14:1) [periplasm]
   Genes: YP_002249881.1

73. Phosphatidylglycerophosphate transport via ABC system (n-C16:0, periplasm) (PGP160abcpp)
   ATP [cytosol] + H2O [cytosol] + Phosphatidylglycerophosphate (dihexadecanoyl, n-C16:0) [cytosol] => ADP [cytosol] + H+ [cytosol] + Phosphate [cytosol] + Phosphatidylglycerophosphate (dihexadecanoyl, n-C16:0) [periplasm]
   Genes: YP_002249881.1

74. Phosphatidylglycerophosphate transport via ABC system (n-C16:1, periplasm) (PGP161abcpp)
   ATP [cytosol] + H2O [cytosol] + Phosphatidylglycerophosphate (dihexadec-9-enoyl, n-C16:1) [cytosol] => ADP [cytosol] + H+ [cytosol] + Phosphate [cytosol] + Phosphatidylglycerophosphate (dihexadec-9-enoyl, n-C16:1) [periplasm]
   Genes: YP_002249881.1

75. Phosphatidylglycerophosphate transport via ABC system (n-C18:0, periplasm) (PGP180abcpp)
   ATP [cytosol] + H2O [cytosol] + Phosphatidylglycerophosphate (dioctadecanoyl, n-C18:0) [cytosol] => ADP [cytosol] + H+ [cytosol] + Phosphate [cytosol] + Phosphatidylglycerophosphate (dioctadecanoyl, n-C18:0) [periplasm]
   Genes: YP_002249881.1

76. Phosphatidylglycerophosphate transport via ABC system (n-C18:1, periplasm) (PGP181abcpp)
   ATP [cytosol] + H2O [cytosol] + Phosphatidylglycerophosphate (dioctadec-11-enoyl, n-C18:1) [cytosol] => ADP [cytosol] + H+ [cytosol] + Phosphate [cytosol] + Phosphatidylglycerophosphate (dioctadec-11-enoyl, n-C18:1) [periplasm]
   Genes: YP_002249881.1

77. Protoheme transport via ABC system (periplasm) (PHEMEabcpp), EC 3.6.3.41
   ATP [cytosol] + H2O [cytosol] + Protoheme [cytosol] => ADP [cytosol] + H+ [cytosol] + Phosphate [cytosol] + Protoheme [periplasm]
   Genes: YP_002248040.1 and YP_002248128.1 and YP_002248129.1

78. H+/Propionate symporter (periplasm) (PPAt2pp)
   H+ [periplasm] + Propionate (n-C3:0) [periplasm] => H+ [cytosol] + Propionate (n-C3:0) [cytosol]
   Genes: YP_002247889.1

79. Na+/Propionate symporter (periplasm) (PPAt4pp)
   Sodium [periplasm] + Propionate (n-C3:0) [periplasm] => Sodium [cytosol] + Propionate (n-C3:0) [cytosol]
   Genes: YP_002247889.1

80. Pyruvate reversible transport via proton symport (periplasm) (PYRt2rpp)
   H+ [periplasm] + Pyruvate [periplasm] <=> H+ [cytosol] + Pyruvate [cytosol]
   Genes: YP_002247889.1

81. Pyruvate transport via sodium symport (PYRt4pp)
   Sodium [periplasm] + Pyruvate [periplasm] => Sodium [cytosol] + Pyruvate [cytosol]
   Genes: YP_002247889.1

82. UHBZ1t LPAREN pp RPAREN (UHBZ1t_pp)
   H+ [periplasm] + 4-Hydroxybenzoate [periplasm] <=> 4-Hydroxybenzoate [cytosol] + H+ [cytosol]

83. L-valine reversible transport via proton symport (periplasm) (VALt2rpp)
   H+ [periplasm] + L-Valine [periplasm] <=> H+ [cytosol] + L-Valine [cytosol]

84. Arsenate reversible transport via symport (periplasm) (ASO4rt2rpp)
   H+ [periplasm] + Arsenate [periplasm] <=> Arsenate [cytosol] + H+ [cytosol]

85. Arsenate transporter via sodium antiport (periplasm) (ASO4t4pp)
   Arsenate [cytosol] + Sodium [periplasm] => Sodium [cytosol] + Arsenate [periplasm]
   Genes: YP_002247880.1

86. Indole transport via proton symport, irreversible (periplasm) (INDOLEt2pp)
   H+ [cytosol] + Indole [cytosol] => H+ [periplasm] + Indole [periplasm]
   Genes: YP_002249362.1 or YP_002249412.1 or (YP_002249362.1 and YP_002249413.1) or (YP_002249363.1 and YP_002249412.1) or (YP_002247969.1 and YP_002249362.1 and YP_002249363.1) or (YP_002247969.1 and YP_002249363.1 and YP_002249412.1) or (YP_002247969.1 and YP_002249412.1 and YP_002249413.1)

87. Indole transport via proton symport, reversible (periplasm) (INDOLEt2rpp)
   H+ [periplasm] + Indole [periplasm] <=> H+ [cytosol] + Indole [cytosol]